CDP-diacylglycerol biosynthesis in Siccibacter turicensis

Class: Phospholipid metabolism. Proteins placed by automatic annotation (unreviewed entries).

Sub-pathway: CDP-diacylglycerol from sn-glycerol 3-phosphate
Step 1 of 3: glycerol-3-phosphate 1-O-acyltransferase (EC 2.3.1.15). Genes: plsB (C7G83_06950, A0A2P8VND5)
  sn-glycerol 3-phosphate + an acyl-CoA = a 1-acyl-sn-glycero-3-phosphate + CoA [RHEA:15325]
Step 2 of 3: 1-acylglycerol-3-phosphate O-acyltransferase (EC 2.3.1.51). Genes: C7G83_14440 (A0A2P8VGY8)
  a 1-acyl-sn-glycero-3-phosphate + an acyl-CoA = a 1,2-diacyl-sn-glycero-3-phosphate + CoA [RHEA:19709]
Step 3 of 3: phosphatidate cytidylyltransferase (EC 2.7.7.41). Genes: C7G83_15435 (A0A2P8VHI4)
  a 1,2-diacyl-sn-glycero-3-phosphate + CTP + H(+) = a CDP-1,2-diacyl-sn-glycerol + diphosphate [RHEA:16229]
